Longevity regulating pathway - Myotis lucifugus (little brown bat)
KEGG pathway mlf04211
Organism: Myotis lucifugus (little brown bat) (Eukaryotes > Animals > Mammals > Chiroptera)
Projected from a reference pathway through KEGG orthologs, so not all of it need apply to this organism.
Class: Organismal Systems > Aging

Regulation of longevity depends on genetic and environmental factors. Caloric restriction (CR), that is limiting food intake, is recognized in mammals as the best characterized and most reproducible strategy for extending lifespan. Four pathways have been implicated in mediating the CR effect. These are the insulin like growth factor (IGF-1)/insulin signaling pathway, the sirtuin pathway, the adenosine monophosphate (AMP) activated protein kinase (AMPK) pathway and the target of rapamycin (TOR) pathway. The collective response of these pathways to CR is believed to promote cellular fitness and ultimately longevity via activation of autophagy, stress defense mechanisms, and survival pathways while attenuating proinflammatory mediators and cellular growth. Furthermore, there is evidence supporting that life span extension can be achieved with pharmacologic agents that mimic the effects of caloric restriction, such as rapamycin, via mTOR signaling blockade, resveratrol, by activating SIRT1 activity, and metformin, which seems to be a robust stimulator of AMPK activity. As an aging suppressor, Klotho is an important molecule in aging processes and its overexpression results in longevity.

Interactions and regulation (reference wiring, genes placed by orthology):
- Key: -> activation, -| inhibition, => induced expression, =| repressed expression, --- binding, -+- dissociation, ..> indirect effect, -/- lost interaction, ... state change.
- KL -| INSR; IRS1/IRS2/IRS4
- INSR -> IRS1/IRS2/IRS4
- IRS1/IRS2/IRS4 -> PIK3CD group (PIK3CD, PIK3CA, PIK3CB, PIK3R3, PIK3R1, PIK3R2, 102419324 [PIK3R1_2_3], 102441522 [PIK3R1_2_3])
- PIK3CD group -> Phosphatidylinositol-3,4,5-trisphosphate
- Phosphatidylinositol-3,4,5-trisphosphate -> AKT3/AKT2/102443279 [AKT]
- AKT3/AKT2/102443279 [AKT] -> ADCY2 group (ADCY2, ADCY3, ADCY4, ADCY5, ADCY6, ADCY8, ADCY9)
- AKT3/AKT2/102443279 [AKT] -> MTOR/RPTOR/AKT1S1 (phosphorylation)
- AKT3/AKT2/102443279 [AKT] -| the complex of TSC2 + TSC1
- AKT3/AKT2/102443279 [AKT] -| FOXO1/FOXO3 (phosphorylation)
- ADCY2 group -> 3',5'-Cyclic AMP
- 3',5'-Cyclic AMP -> PRKACA/PRKACB
- PRKACA/PRKACB -| FOXO1/FOXO3 (phosphorylation)
- PRKACA/PRKACB => EHMT2/EHMT1
- FOXO1/FOXO3 => SOD2; CAT; ATG5
- the complex of TSC2 + TSC1 -| RHEB/102422024 [RHEB]
- RHEB/102422024 [RHEB] -> MTOR/RPTOR/AKT1S1
- MTOR/RPTOR/AKT1S1 -> RPS6KB2/RPS6KB1 (phosphorylation)
- MTOR/RPTOR/AKT1S1 -| the complex of RB1CC1 + ATG13 + ATG101; EIF4EBP1 (phosphorylation)
- EIF4EBP1 -| EIF4E1B group (EIF4E1B, EIF4E, EIF4E2, 102437938 [EIF4E])
- INS -> INSR
- IGF1 -> IGF1R
- IGF1R -> KRAS/NRAS
- KRAS/NRAS -> PIK3CD group
- KL -| IGF1R
- Sirolimus -> MTOR/RPTOR/AKT1S1
- ADIPOQ -> ADIPOR2/ADIPOR1
- ADIPOR2/ADIPOR1 -> APPL1
- APPL1 -> Calcium cation
- Calcium cation -> CAMKK2
- CAMKK2 -> PRKAA1 group (PRKAA1, PRKAA2, PRKAB1, PRKAB2, PRKAG3, PRKAG2, PRKAG1, 106695632 [PRKAB]); CAMK4 (phosphorylation)
- PRKAA1 group -> the complex of TSC2 + TSC1 (phosphorylation)
- PRKAA1 group -> NAD+
- PRKAA1 group -| MTOR/RPTOR/AKT1S1
- PRKAA1 group -> FOXO1/FOXO3
- NAD+ -> SIRT1
- SIRT1 -> PPARGC1A; FOXO1/FOXO3
- SIRT1 -| BAX; TP53; NFKB1/RELA; PPARG
- CAMK4 => PPARGC1A (indirect effect)
- Metformin -> PRKAA1 group (indirect effect)
- Metformin -| MTOR/RPTOR/AKT1S1 (indirect effect)
- AMP -> STK11 (indirect effect)
- STK11 -> PRKAA1 group (phosphorylation)
- TP53 => SESN3/SESN1/SESN2
- SESN3/SESN1/SESN2 -> PRKAA1 group
- Resveratrol -> SIRT1 (indirect effect)

Genes:
- EIF4E1B (102416807): eukaryotic translation initiation factor 4E type 1B [K03259]
- EHMT2 (102416827): LOW QUALITY PROTEIN: histone-lysine N-methyltransferase EHMT2 [K11420; EC 2.1.1.355]
- CREB3L1 (102416978): cyclic AMP-responsive element-binding protein 3-like protein 1 isoform X2 [K09048]
- EHMT1 (102417065): histone-lysine N-methyltransferase EHMT1 isoform X1 [K11420; EC 2.1.1.355]
- BAX (102417074): apoptosis regulator BAX [K02159]
- PPARGC1A (102417838): peroxisome proliferator-activated receptor gamma coactivator 1-alpha [K07202]
- PRKACA (102417960): LOW QUALITY PROTEIN: cAMP-dependent protein kinase catalytic subunit alpha [K04345; EC 2.7.11.11]
- ADCY4 (102417969): adenylate cyclase type 4 isoform X1 [K08044; EC 4.6.1.1]
- IRS4 (102418401): LOW QUALITY PROTEIN: insulin receptor substrate 4 [K17446]
- ATF2 (102418405): cyclic AMP-dependent transcription factor ATF-2 isoform X1 [K04450]
- EIF4EBP1 (102418433): eukaryotic translation initiation factor 4E-binding protein 1 [K07205]
- 102419324: LOW QUALITY PROTEIN: phosphatidylinositol 3-kinase regulatory subunit beta-like [K02649]
- RB1CC1 (102420949): RB1-inducible coiled-coil protein 1 isoform X1 [K17589]
- STK11 (102421316): serine/threonine-protein kinase STK11 isoform X1 [K07298; EC 2.7.11.1]
- SIRT1 (102421566): NAD-dependent protein deacetylase sirtuin-1 [K11411; EC 2.3.1.286]
- CAMKK2 (102421841): LOW QUALITY PROTEIN: calcium/calmodulin-dependent protein kinase kinase 2 [K07359; EC 2.7.11.17]
- CREB3L3 (102421849): cyclic AMP-responsive element-binding protein 3-like protein 3 isoform X1 [K09048]
- 102422024: Ras homolog enriched in brain [K07208]
- ADCY9 (102422477): adenylate cyclase type 9 isoform X1 [K08049; EC 4.6.1.1]
- PIK3CD (102422649): LOW QUALITY PROTEIN: phosphatidylinositol 4,5-bisphosphate 3-kinase catalytic subunit delta isoform [K00922; EC 2.7.1.153]
- TSC2 (102422720): tuberin isoform X1 [K07207]
- CAT (102422808): LOW QUALITY PROTEIN: catalase [K03781; EC 1.11.1.6]
- ADCY8 (102423495): adenylate cyclase type 8 isoform X1 [K08048; EC 4.6.1.1]
- IGF1 (102424041): insulin-like growth factor I isoform X1 [K05459]
- RELA (102424236): transcription factor p65 [K04735]
- SOD2 (102424669): superoxide dismutase [Mn], mitochondrial isoform X1 [K04564; EC 1.15.1.1]
- AKT1S1 (102424796): LOW QUALITY PROTEIN: proline-rich AKT1 substrate 1 [K16184]
- ADCY5 (102425254): LOW QUALITY PROTEIN: adenylate cyclase type 5 [K08045; EC 4.6.1.1]
- PRKAG3 (102425288): 5'-AMP-activated protein kinase subunit gamma-3 [K07200]
- ADIPOR2 (102425347): adiponectin receptor protein 2 [K07297]
- PIK3R3 (102426106): phosphatidylinositol 3-kinase regulatory subunit gamma [K02649]
- SESN2 (102426630): sestrin-2 isoform X2 [K20394]
- CREB3 (102427186): cyclic AMP-responsive element-binding protein 3 [K09048]
- PIK3R1 (102427890): phosphatidylinositol 3-kinase regulatory subunit alpha isoform X2 [K02649]
- PRKAG2 (102428212): 5'-AMP-activated protein kinase subunit gamma-2 isoform X1 [K07200]
- CREB1 (102428529): cyclic AMP-responsive element-binding protein 1 isoform X1 [K05870]
- ATF6B (102428756): cyclic AMP-dependent transcription factor ATF-6 beta [K09049]
- SESN3 (102428802): sestrin-3 [K10141]
- ATG5 (102428926): autophagy protein 5 [K08339]
- ATG13 (102429007): autophagy-related protein 13 isoform X4 [K08331]
- IRS2 (102429074): LOW QUALITY PROTEIN: insulin receptor substrate 2 [K07187]
- PIK3R2 (102429230): phosphatidylinositol 3-kinase regulatory subunit beta [K02649]
- RPS6KB2 (102429245): ribosomal protein S6 kinase beta-2 isoform X2 [K04688; EC 2.7.11.1]
- ADIPOQ (102429555): adiponectin [K07296]
- ATF4 (102429560): cyclic AMP-dependent transcription factor ATF-4 [K04374]
- ATG101 (102429721): autophagy-related protein 101 [K19730]
- PRKAB1 (102430132): 5'-AMP-activated protein kinase subunit beta-1 [K07199]
- ADCY2 (102430354): adenylate cyclase type 2 isoform X2 [K08042; EC 4.6.1.1]
- IGF1R (102430595): LOW QUALITY PROTEIN: insulin-like growth factor 1 receptor [K05087; EC 2.7.10.1]
- RPTOR (102430610): regulatory-associated protein of mTOR [K07204]
- INS (102430737): insulin [K04526]
- NRAS (102430744): GTPase NRas [K07828]
- PRKAB2 (102430862): 5'-AMP-activated protein kinase subunit beta-2 [K07199]
- EIF4E (102431191): eukaryotic translation initiation factor 4E isoform X1 [K03259]
- CREB3L2 (102431250): cyclic AMP-responsive element-binding protein 3-like protein 2 [K09048]
- TP53 (102431418): cellular tumor antigen p53 isoform X2 [K04451]
- KRAS (102431999): GTPase KRas isoform X1 [K07827]
- FOXO1 (102432268): LOW QUALITY PROTEIN: forkhead box protein O1 [K07201]
- ADCY6 (102433159): LOW QUALITY PROTEIN: adenylate cyclase type 6 [K08046; EC 4.6.1.1]
- CAMK4 (102433506): calcium/calmodulin-dependent protein kinase type IV [K05869; EC 2.7.11.17]
- EIF4E2 (102433516): eukaryotic translation initiation factor 4E type 2 isoform X1 [K03259]
- PIK3CA (102433534): phosphatidylinositol 4,5-bisphosphate 3-kinase catalytic subunit alpha isoform isoform X1 [K00922; EC 2.7.1.153]
- RPS6KB1 (102433676): ribosomal protein S6 kinase beta-1 isoform X1 [K04688; EC 2.7.11.1]
- MTOR (102434974): LOW QUALITY PROTEIN: serine/threonine-protein kinase mTOR [K07203; EC 2.7.11.1]
- NFKB1 (102435748): nuclear factor NF-kappa-B p105 subunit isoform X1 [K02580]
- PPARG (102435787): peroxisome proliferator-activated receptor gamma isoform X1 [K08530]
- KL (102436510): LOW QUALITY PROTEIN: klotho [K14756; EC 3.2.1.31]
- PRKAG1 (102436674): 5'-AMP-activated protein kinase subunit gamma-1 isoform X1 [K07200]
- INSR (102437355): LOW QUALITY PROTEIN: insulin receptor [K04527; EC 2.7.10.1]
- PRKACB (102437773): cAMP-dependent protein kinase catalytic subunit beta isoform X1 [K04345; EC 2.7.11.11]
- 102437938: eukaryotic translation initiation factor 4E type 2 isoform X1 [K03259]
- ADIPOR1 (102437976): adiponectin receptor protein 1 [K07297]
- APPL1 (102438518): DCC-interacting protein 13-alpha isoform X1 [K08733]
- PRKAA1 (102438720): 5'-AMP-activated protein kinase catalytic subunit alpha-1 isoform X1 [K07198; EC 2.7.11.31]
- SESN1 (102438956): sestrin-1 isoform X1 [K10141]
- AKT3 (102439923): RAC-gamma serine/threonine-protein kinase isoform X1 [K04456; EC 2.7.11.1]
- CREB5 (102439961): cyclic AMP-responsive element-binding protein 5 isoform X1 [K09047]
- FOXO3 (102440021): forkhead box protein O3 [K09408]
- PRKAA2 (102440094): 5'-AMP-activated protein kinase catalytic subunit alpha-2 [K07198; EC 2.7.11.31]
- TSC1 (102440346): hamartin [K07206]
- PIK3CB (102441064): phosphatidylinositol 4,5-bisphosphate 3-kinase catalytic subunit beta isoform isoform X1 [K00922; EC 2.7.1.153]
- 102441522: LOW QUALITY PROTEIN: phosphatidylinositol 3-kinase regulatory subunit beta-like [K02649]
- RHEB (102441557): GTP-binding protein Rheb [K07208]
- IRS1 (102442509): insulin receptor substrate 1 [K16172]
- ADCY3 (102442682): adenylate cyclase type 3 [K08043; EC 4.6.1.1]
- CREB3L4 (102443216): cyclic AMP-responsive element-binding protein 3-like protein 4 isoform X1 [K09048]
- AKT2 (102443221): RAC-beta serine/threonine-protein kinase [K04456; EC 2.7.11.1]
- 102443279: leukocyte immunoglobulin-like receptor subfamily A member 6 [K04456; EC 2.7.11.1]
- 106695632: 5'-AMP-activated protein kinase, regulatory beta subunit [K07199]

Compounds on the reference map, across all species:
NAD+; AMP; Calcium cation; 3',5'-Cyclic AMP; Resveratrol; Phosphatidylinositol-3,4,5-trisphosphate; Metformin; Sirolimus

Related pathways:
- NF-kappa B signaling pathway; FoxO signaling pathway; p53 signaling pathway; Autophagy - animal; mTOR signaling pathway; PI3K-Akt signaling pathway; AMPK signaling pathway; Insulin signaling pathway
